Organism: Malus domestica
Source: MapMan bin assignment (PLAZA 5.0)

Genes assigned to this bin (2):
- MD08G1054700
- MD15G1042300

MapMan bin: RNA processing > pre-mRNA splicing > U2-type-intron-specific major spliceosome > U2 small nuclear ribonucleoprotein particle (snRNP) > snRNP-associated protein (SR140)
Identifier: 16.2.1.2.10
Parent bin: RNA processing > pre-mRNA splicing > U2-type-intron-specific major spliceosome > U2 small nuclear ribonucleoprotein particle (snRNP)
